Organism: Selaginella moellendorffii
Source: MapMan bin assignment (PLAZA 5.0)

Genes assigned to this bin (3):
- SMO364G0582
- SMO239G0057
- SMO117G0172

MapMan bin: RNA biosynthesis > transcriptional regulation > NF-Y transcription factor complex > component NF-YC
Identifier: 15.5.49.3
Parent bin: RNA biosynthesis > transcriptional regulation > NF-Y transcription factor complex
